MapMan bin: Lipid metabolism > lipid degradation > phospholipase activities > phospholipase D activities
Species: Cenchrus purpureus
Database: MapMan bin assignment (PLAZA 5.0)
Identifier: 5.7.2.4
Parent bin: Lipid metabolism > lipid degradation > phospholipase activities
Child terms with annotated genes: Lipid metabolism > lipid degradation > phospholipase activities > phospholipase D activities > phospholipase D (PLD-alpha) (13); Lipid metabolism > lipid degradation > phospholipase activities > phospholipase D activities > phospholipase D (PLD-beta/gamma) (4); Lipid metabolism > lipid degradation > phospholipase activities > phospholipase D activities > phospholipase D (PLD-delta) (6); Lipid metabolism > lipid degradation > phospholipase activities > phospholipase D activities > phospholipase D (PLD-zeta) (4)

Lipid metabolism > lipid degradation > phospholipase activities > phospholipase D activities > phospholipase D (PLD-alpha) (13):
GWHGAORA001371, GWHGAORA001378, GWHGAORA004285, GWHGAORA008099, GWHGAORA027763, GWHGAORA033790, GWHGAORA039203, GWHGAORA041156, GWHGAORA043354, GWHGAORA047656, GWHGAORA056214, GWHGAORA056933, GWHGAORA065041

Lipid metabolism > lipid degradation > phospholipase activities > phospholipase D activities > phospholipase D (PLD-beta/gamma) (4):
- GWHGAORA026017
- GWHGAORA028118
- GWHGAORA028133
- GWHGAORA053028

Lipid metabolism > lipid degradation > phospholipase activities > phospholipase D activities > phospholipase D (PLD-delta) (6):
- GWHGAORA007356
- GWHGAORA009159
- GWHGAORA017936
- GWHGAORA020521
- GWHGAORA048435
- GWHGAORA050091

Lipid metabolism > lipid degradation > phospholipase activities > phospholipase D activities > phospholipase D (PLD-zeta) (4):
GWHGAORA037631, GWHGAORA042165, GWHGAORA032853, GWHGAORA002680
